Isopentenyl diphosphate biosynthesis via DXP pathway in Babesia ovata

Class: Isoprenoid biosynthesis. Proteins placed by automatic annotation (unreviewed entries).

Sub-pathway: isopentenyl diphosphate from 1-deoxy-D-xylulose 5-phosphate
Step 1 of 6: 1-deoxy-D-xylulose-5-phosphate reductoisomerase (EC 1.1.1.267). Genes: BOVATA_025380 (A0A2H6KDH9)
  2-C-methyl-D-erythritol 4-phosphate + NADP(+) = 1-deoxy-D-xylulose 5-phosphate + NADPH + H(+) [RHEA:13717]
Step 4 of 6: 2-C-methyl-D-erythritol 2,4-cyclodiphosphate synthase (EC 4.6.1.12). Genes: BOVATA_014020 (A0A2H6KAD0)
  4-CDP-2-C-methyl-D-erythritol 2-phosphate = 2-C-methyl-D-erythritol 2,4-cyclic diphosphate + CMP [RHEA:23864]
